WALNUT_00014274 targets (part 1 of 2)
Juglans regia, PlantRegMap

Method: promoter scan with the factor's binding motif, no further support

Genes with the motif in their promoter (2607):
WALNUT_00000056, WALNUT_00000057, WALNUT_00000062, WALNUT_00000068, WALNUT_00000071, WALNUT_00000088, WALNUT_00000100, WALNUT_00000102, WALNUT_00000106, WALNUT_00000116, WALNUT_00000131, WALNUT_00000148, WALNUT_00000163, WALNUT_00000164, WALNUT_00000167, WALNUT_00000173, WALNUT_00000193, WALNUT_00000194, WALNUT_00000200, WALNUT_00000287, WALNUT_00000311, WALNUT_00000319, WALNUT_00000326, WALNUT_00000332, WALNUT_00000335,
WALNUT_00000339, WALNUT_00000367, WALNUT_00000371, WALNUT_00000397, WALNUT_00000403, WALNUT_00000411, WALNUT_00000415, WALNUT_00000421, WALNUT_00000443, WALNUT_00000448, WALNUT_00000450, WALNUT_00000451, WALNUT_00000455, WALNUT_00000495, WALNUT_00000499, WALNUT_00000524, WALNUT_00000527, WALNUT_00000545, WALNUT_00000550, WALNUT_00000554, WALNUT_00000561, WALNUT_00000592, WALNUT_00000605, WALNUT_00000630, WALNUT_00000631,
WALNUT_00000656, WALNUT_00000659, WALNUT_00000669, WALNUT_00000704, WALNUT_00000740, WALNUT_00000746, WALNUT_00000747, WALNUT_00000751, WALNUT_00000767, WALNUT_00000773, WALNUT_00000774, WALNUT_00000779, WALNUT_00000781, WALNUT_00000789, WALNUT_00000798, WALNUT_00000799, WALNUT_00000811, WALNUT_00000820, WALNUT_00000833, WALNUT_00000839, WALNUT_00000847, WALNUT_00000894, WALNUT_00000895, WALNUT_00000905, WALNUT_00000913,
WALNUT_00000914, WALNUT_00000918, WALNUT_00000964, WALNUT_00000966, WALNUT_00000975, WALNUT_00000981, WALNUT_00000989, WALNUT_00000993, WALNUT_00001012, WALNUT_00001014, WALNUT_00001018, WALNUT_00001030, WALNUT_00001042, WALNUT_00001123, WALNUT_00001124, WALNUT_00001144, WALNUT_00001149, WALNUT_00001156, WALNUT_00001157, WALNUT_00001159, WALNUT_00001168, WALNUT_00001172, WALNUT_00001188, WALNUT_00001190, WALNUT_00001192,
WALNUT_00001204, WALNUT_00001229, WALNUT_00001244, WALNUT_00001253, WALNUT_00001260, WALNUT_00001261, WALNUT_00001274, WALNUT_00001285, WALNUT_00001295, WALNUT_00001309, WALNUT_00001333, WALNUT_00001344, WALNUT_00001346, WALNUT_00001376, WALNUT_00001383, WALNUT_00001399, WALNUT_00001400, WALNUT_00001415, WALNUT_00001418, WALNUT_00001434, WALNUT_00001436, WALNUT_00001445, WALNUT_00001447, WALNUT_00001456, WALNUT_00001466,
WALNUT_00001478, WALNUT_00001489, WALNUT_00001510, WALNUT_00001513, WALNUT_00001531, WALNUT_00001534, WALNUT_00001540, WALNUT_00001565, WALNUT_00001567, WALNUT_00001575, WALNUT_00001578, WALNUT_00001601, WALNUT_00001605, WALNUT_00001614, WALNUT_00001620, WALNUT_00001623, WALNUT_00001624, WALNUT_00001625, WALNUT_00001631, WALNUT_00001638, WALNUT_00001639, WALNUT_00001670, WALNUT_00001691, WALNUT_00001707, WALNUT_00001708,
WALNUT_00001720, WALNUT_00001735, WALNUT_00001748, WALNUT_00001793, WALNUT_00001805, WALNUT_00001807, WALNUT_00001813, WALNUT_00001853, WALNUT_00001860, WALNUT_00001900, WALNUT_00001925, WALNUT_00001936, WALNUT_00001938, WALNUT_00001941, WALNUT_00001963, WALNUT_00001993, WALNUT_00001995, WALNUT_00002015, WALNUT_00002016, WALNUT_00002036, WALNUT_00002038, WALNUT_00002039, WALNUT_00002041, WALNUT_00002042, WALNUT_00002054,
WALNUT_00002092, WALNUT_00002098, WALNUT_00002132, WALNUT_00002144, WALNUT_00002152, WALNUT_00002176, WALNUT_00002184, WALNUT_00002210, WALNUT_00002218, WALNUT_00002234, WALNUT_00002237, WALNUT_00002252, WALNUT_00002288, WALNUT_00002305, WALNUT_00002326, WALNUT_00002338, WALNUT_00002340, WALNUT_00002357, WALNUT_00002363, WALNUT_00002375, WALNUT_00002416, WALNUT_00002417, WALNUT_00002425, WALNUT_00002448, WALNUT_00002457,
WALNUT_00002476, WALNUT_00002479, WALNUT_00002501, WALNUT_00002521, WALNUT_00002529, WALNUT_00002537, WALNUT_00002550, WALNUT_00002552, WALNUT_00002583, WALNUT_00002604, WALNUT_00002639, WALNUT_00002678, WALNUT_00002680, WALNUT_00002700, WALNUT_00002750, WALNUT_00002756, WALNUT_00002805, WALNUT_00002827, WALNUT_00002839, WALNUT_00002851, WALNUT_00002891, WALNUT_00002893, WALNUT_00002898, WALNUT_00002902, WALNUT_00002905,
WALNUT_00002907, WALNUT_00002915, WALNUT_00002921, WALNUT_00002934, WALNUT_00002952, WALNUT_00002989, WALNUT_00002990, WALNUT_00002993, WALNUT_00003023, WALNUT_00003034, WALNUT_00003047, WALNUT_00003060, WALNUT_00003068, WALNUT_00003098, WALNUT_00003099, WALNUT_00003118, WALNUT_00003132, WALNUT_00003163, WALNUT_00003165, WALNUT_00003195, WALNUT_00003217, WALNUT_00003218, WALNUT_00003220, WALNUT_00003232, WALNUT_00003236,
WALNUT_00003259, WALNUT_00003261, WALNUT_00003264, WALNUT_00003279, WALNUT_00003284, WALNUT_00003293, WALNUT_00003309, WALNUT_00003318, WALNUT_00003325, WALNUT_00003329, WALNUT_00003365, WALNUT_00003369, WALNUT_00003408, WALNUT_00003413, WALNUT_00003416, WALNUT_00003432, WALNUT_00003468, WALNUT_00003476, WALNUT_00003478, WALNUT_00003484, WALNUT_00003509, WALNUT_00003537, WALNUT_00003560, WALNUT_00003573, WALNUT_00003604,
WALNUT_00003610, WALNUT_00003613, WALNUT_00003647, WALNUT_00003662, WALNUT_00003691, WALNUT_00003699, WALNUT_00003702, WALNUT_00003703, WALNUT_00003721, WALNUT_00003738, WALNUT_00003749, WALNUT_00003769, WALNUT_00003771, WALNUT_00003779, WALNUT_00003782, WALNUT_00003800, WALNUT_00003832, WALNUT_00003846, WALNUT_00003862, WALNUT_00003883, WALNUT_00003894, WALNUT_00003918, WALNUT_00003919, WALNUT_00003923, WALNUT_00003926,
WALNUT_00003928, WALNUT_00003935, WALNUT_00003945, WALNUT_00003947, WALNUT_00003952, WALNUT_00003967, WALNUT_00003972, WALNUT_00003996, WALNUT_00004005, WALNUT_00004007, WALNUT_00004013, WALNUT_00004014, WALNUT_00004028, WALNUT_00004029, WALNUT_00004043, WALNUT_00004048, WALNUT_00004052, WALNUT_00004055, WALNUT_00004067, WALNUT_00004071, WALNUT_00004088, WALNUT_00004097, WALNUT_00004099, WALNUT_00004127, WALNUT_00004131,
WALNUT_00004136, WALNUT_00004142, WALNUT_00004160, WALNUT_00004164, WALNUT_00004169, WALNUT_00004170, WALNUT_00004175, WALNUT_00004192, WALNUT_00004193, WALNUT_00004226, WALNUT_00004234, WALNUT_00004241, WALNUT_00004250, WALNUT_00004256, WALNUT_00004291, WALNUT_00004299, WALNUT_00004307, WALNUT_00004333, WALNUT_00004334, WALNUT_00004349, WALNUT_00004356, WALNUT_00004359, WALNUT_00004370, WALNUT_00004373, WALNUT_00004384,
WALNUT_00004390, WALNUT_00004407, WALNUT_00004421, WALNUT_00004428, WALNUT_00004438, WALNUT_00004475, WALNUT_00004484, WALNUT_00004488, WALNUT_00004494, WALNUT_00004506, WALNUT_00004512, WALNUT_00004528, WALNUT_00004529, WALNUT_00004536, WALNUT_00004564, WALNUT_00004568, WALNUT_00004571, WALNUT_00004573, WALNUT_00004578, WALNUT_00004579, WALNUT_00004594, WALNUT_00004597, WALNUT_00004600, WALNUT_00004602, WALNUT_00004615,
WALNUT_00004616, WALNUT_00004621, WALNUT_00004622, WALNUT_00004631, WALNUT_00004645, WALNUT_00004648, WALNUT_00004663, WALNUT_00004680, WALNUT_00004681, WALNUT_00004686, WALNUT_00004721, WALNUT_00004744, WALNUT_00004778, WALNUT_00004784, WALNUT_00004785, WALNUT_00004787, WALNUT_00004788, WALNUT_00004790, WALNUT_00004800, WALNUT_00004830, WALNUT_00004832, WALNUT_00004833, WALNUT_00004862, WALNUT_00004879, WALNUT_00004925,
WALNUT_00004935, WALNUT_00004936, WALNUT_00004941, WALNUT_00004949, WALNUT_00004953, WALNUT_00004958, WALNUT_00004967, WALNUT_00004968, WALNUT_00004969, WALNUT_00004979, WALNUT_00004983, WALNUT_00004987, WALNUT_00004999, WALNUT_00005002, WALNUT_00005020, WALNUT_00005021, WALNUT_00005028, WALNUT_00005035, WALNUT_00005044, WALNUT_00005049, WALNUT_00005065, WALNUT_00005072, WALNUT_00005073, WALNUT_00005082, WALNUT_00005107,
WALNUT_00005125, WALNUT_00005127, WALNUT_00005144, WALNUT_00005154, WALNUT_00005158, WALNUT_00005187, WALNUT_00005191, WALNUT_00005202, WALNUT_00005206, WALNUT_00005208, WALNUT_00005213, WALNUT_00005214, WALNUT_00005231, WALNUT_00005242, WALNUT_00005267, WALNUT_00005305, WALNUT_00005313, WALNUT_00005324, WALNUT_00005339, WALNUT_00005345, WALNUT_00005355, WALNUT_00005365, WALNUT_00005367, WALNUT_00005374, WALNUT_00005388,
WALNUT_00005402, WALNUT_00005415, WALNUT_00005422, WALNUT_00005429, WALNUT_00005439, WALNUT_00005449, WALNUT_00005450, WALNUT_00005457, WALNUT_00005474, WALNUT_00005481, WALNUT_00005511, WALNUT_00005519, WALNUT_00005531, WALNUT_00005532, WALNUT_00005533, WALNUT_00005534, WALNUT_00005537, WALNUT_00005542, WALNUT_00005558, WALNUT_00005570, WALNUT_00005578, WALNUT_00005586, WALNUT_00005605, WALNUT_00005622, WALNUT_00005625,
WALNUT_00005649, WALNUT_00005656, WALNUT_00005657, WALNUT_00005663, WALNUT_00005671, WALNUT_00005755, WALNUT_00005763, WALNUT_00005781, WALNUT_00005783, WALNUT_00005792, WALNUT_00005802, WALNUT_00005805, WALNUT_00005816, WALNUT_00005821, WALNUT_00005823, WALNUT_00005849, WALNUT_00005857, WALNUT_00005863, WALNUT_00005881, WALNUT_00005919, WALNUT_00005938, WALNUT_00005943, WALNUT_00005945, WALNUT_00005965, WALNUT_00005966,
WALNUT_00005984, WALNUT_00005987, WALNUT_00006009, WALNUT_00006040, WALNUT_00006061, WALNUT_00006128, WALNUT_00006140, WALNUT_00006157, WALNUT_00006177, WALNUT_00006189, WALNUT_00006193, WALNUT_00006194, WALNUT_00006202, WALNUT_00006229, WALNUT_00006245, WALNUT_00006247, WALNUT_00006249, WALNUT_00006259, WALNUT_00006260, WALNUT_00006274, WALNUT_00006275, WALNUT_00006278, WALNUT_00006283, WALNUT_00006285, WALNUT_00006294,
WALNUT_00006297, WALNUT_00006301, WALNUT_00006309, WALNUT_00006318, WALNUT_00006332, WALNUT_00006335, WALNUT_00006337, WALNUT_00006340, WALNUT_00006373, WALNUT_00006387, WALNUT_00006399, WALNUT_00006414, WALNUT_00006417, WALNUT_00006436, WALNUT_00006438, WALNUT_00006450, WALNUT_00006452, WALNUT_00006464, WALNUT_00006486, WALNUT_00006497, WALNUT_00006499, WALNUT_00006502, WALNUT_00006510, WALNUT_00006514, WALNUT_00006516,
WALNUT_00006520, WALNUT_00006521, WALNUT_00006536, WALNUT_00006557, WALNUT_00006572, WALNUT_00006609, WALNUT_00006611, WALNUT_00006615, WALNUT_00006631, WALNUT_00006642, WALNUT_00006644, WALNUT_00006655, WALNUT_00006669, WALNUT_00006670, WALNUT_00006694, WALNUT_00006701, WALNUT_00006735, WALNUT_00006749, WALNUT_00006794, WALNUT_00006796, WALNUT_00006798, WALNUT_00006812, WALNUT_00006824, WALNUT_00006829, WALNUT_00006834,
WALNUT_00006845, WALNUT_00006855, WALNUT_00006872, WALNUT_00006878, WALNUT_00006880, WALNUT_00006883, WALNUT_00006896, WALNUT_00006905, WALNUT_00006922, WALNUT_00006946, WALNUT_00006948, WALNUT_00006955, WALNUT_00006956, WALNUT_00006958, WALNUT_00006960, WALNUT_00006963, WALNUT_00006972, WALNUT_00006977, WALNUT_00007004, WALNUT_00007009, WALNUT_00007011, WALNUT_00007019, WALNUT_00007024, WALNUT_00007029, WALNUT_00007040,
WALNUT_00007045, WALNUT_00007047, WALNUT_00007048, WALNUT_00007056, WALNUT_00007072, WALNUT_00007097, WALNUT_00007125, WALNUT_00007153, WALNUT_00007169, WALNUT_00007180, WALNUT_00007182, WALNUT_00007183, WALNUT_00007194, WALNUT_00007197, WALNUT_00007198, WALNUT_00007207, WALNUT_00007211, WALNUT_00007223, WALNUT_00007236, WALNUT_00007241, WALNUT_00007283, WALNUT_00007295, WALNUT_00007296, WALNUT_00007301, WALNUT_00007309,
WALNUT_00007311, WALNUT_00007345, WALNUT_00007348, WALNUT_00007352, WALNUT_00007354, WALNUT_00007378, WALNUT_00007393, WALNUT_00007401, WALNUT_00007404, WALNUT_00007405, WALNUT_00007413, WALNUT_00007429, WALNUT_00007450, WALNUT_00007459, WALNUT_00007462, WALNUT_00007477, WALNUT_00007483, WALNUT_00007484, WALNUT_00007485, WALNUT_00007487, WALNUT_00007497, WALNUT_00007501, WALNUT_00007544, WALNUT_00007547, WALNUT_00007552,
WALNUT_00007559, WALNUT_00007560, WALNUT_00007586, WALNUT_00007596, WALNUT_00007597, WALNUT_00007618, WALNUT_00007621, WALNUT_00007628, WALNUT_00007633, WALNUT_00007639, WALNUT_00007660, WALNUT_00007664, WALNUT_00007689, WALNUT_00007694, WALNUT_00007701, WALNUT_00007740, WALNUT_00007744, WALNUT_00007775, WALNUT_00007777, WALNUT_00007781, WALNUT_00007815, WALNUT_00007816, WALNUT_00007831, WALNUT_00007839, WALNUT_00007843,
WALNUT_00007851, WALNUT_00007854, WALNUT_00007888, WALNUT_00007890, WALNUT_00007892, WALNUT_00007904, WALNUT_00007907, WALNUT_00007928, WALNUT_00007937, WALNUT_00007938, WALNUT_00007946, WALNUT_00007963, WALNUT_00007984, WALNUT_00007990, WALNUT_00007998, WALNUT_00008012, WALNUT_00008023, WALNUT_00008042, WALNUT_00008079, WALNUT_00008082, WALNUT_00008109, WALNUT_00008110, WALNUT_00008112, WALNUT_00008126, WALNUT_00008149,
WALNUT_00008186, WALNUT_00008188, WALNUT_00008214, WALNUT_00008216, WALNUT_00008218, WALNUT_00008230, WALNUT_00008233, WALNUT_00008245, WALNUT_00008251, WALNUT_00008297, WALNUT_00008311, WALNUT_00008317, WALNUT_00008327, WALNUT_00008329, WALNUT_00008334, WALNUT_00008335, WALNUT_00008341, WALNUT_00008359, WALNUT_00008367, WALNUT_00008376, WALNUT_00008387, WALNUT_00008405, WALNUT_00008413, WALNUT_00008427, WALNUT_00008441,
WALNUT_00008442, WALNUT_00008463, WALNUT_00008466, WALNUT_00008469, WALNUT_00008479, WALNUT_00008491, WALNUT_00008516, WALNUT_00008518, WALNUT_00008532, WALNUT_00008554, WALNUT_00008568, WALNUT_00008574, WALNUT_00008617, WALNUT_00008618, WALNUT_00008647, WALNUT_00008650, WALNUT_00008652, WALNUT_00008666, WALNUT_00008681, WALNUT_00008693, WALNUT_00008694, WALNUT_00008703, WALNUT_00008724, WALNUT_00008732, WALNUT_00008763,
WALNUT_00008764, WALNUT_00008780, WALNUT_00008784, WALNUT_00008807, WALNUT_00008833, WALNUT_00008834, WALNUT_00008836, WALNUT_00008840, WALNUT_00008849, WALNUT_00008862, WALNUT_00008874, WALNUT_00008875, WALNUT_00008896, WALNUT_00008902, WALNUT_00008904, WALNUT_00008908, WALNUT_00008932, WALNUT_00008938, WALNUT_00008943, WALNUT_00008944, WALNUT_00008947, WALNUT_00008958, WALNUT_00008959, WALNUT_00008980, WALNUT_00008983,
WALNUT_00008997, WALNUT_00009007, WALNUT_00009035, WALNUT_00009079, WALNUT_00009113, WALNUT_00009133, WALNUT_00009190, WALNUT_00009192, WALNUT_00009210, WALNUT_00009255, WALNUT_00009261, WALNUT_00009289, WALNUT_00009294, WALNUT_00009310, WALNUT_00009326, WALNUT_00009327, WALNUT_00009330, WALNUT_00009342, WALNUT_00009347, WALNUT_00009364, WALNUT_00009381, WALNUT_00009382, WALNUT_00009384, WALNUT_00009391, WALNUT_00009393,
WALNUT_00009402, WALNUT_00009428, WALNUT_00009447, WALNUT_00009461, WALNUT_00009462, WALNUT_00009466, WALNUT_00009468, WALNUT_00009471, WALNUT_00009483, WALNUT_00009488, WALNUT_00009501, WALNUT_00009547, WALNUT_00009550, WALNUT_00009563, WALNUT_00009572, WALNUT_00009582, WALNUT_00009585, WALNUT_00009594, WALNUT_00009623, WALNUT_00009650, WALNUT_00009662, WALNUT_00009676, WALNUT_00009682, WALNUT_00009689, WALNUT_00009691,
WALNUT_00009693, WALNUT_00009694, WALNUT_00009710, WALNUT_00009715, WALNUT_00009742, WALNUT_00009753, WALNUT_00009762, WALNUT_00009766, WALNUT_00009775, WALNUT_00009782, WALNUT_00009785, WALNUT_00009786, WALNUT_00009793, WALNUT_00009807, WALNUT_00009828, WALNUT_00009845, WALNUT_00009851, WALNUT_00009859, WALNUT_00009861, WALNUT_00009874, WALNUT_00009882, WALNUT_00009886, WALNUT_00009896, WALNUT_00009901, WALNUT_00009905,
WALNUT_00009920, WALNUT_00009921, WALNUT_00009930, WALNUT_00009942, WALNUT_00009952, WALNUT_00009956, WALNUT_00009957, WALNUT_00009982, WALNUT_00010027, WALNUT_00010034, WALNUT_00010036, WALNUT_00010047, WALNUT_00010058, WALNUT_00010066, WALNUT_00010068, WALNUT_00010082, WALNUT_00010122, WALNUT_00010124, WALNUT_00010127, WALNUT_00010132, WALNUT_00010134, WALNUT_00010141, WALNUT_00010143, WALNUT_00010145, WALNUT_00010156,
WALNUT_00010157, WALNUT_00010193, WALNUT_00010199, WALNUT_00010239, WALNUT_00010248, WALNUT_00010249, WALNUT_00010251, WALNUT_00010254, WALNUT_00010256, WALNUT_00010257, WALNUT_00010265, WALNUT_00010271, WALNUT_00010286, WALNUT_00010320, WALNUT_00010338, WALNUT_00010341, WALNUT_00010361, WALNUT_00010369, WALNUT_00010371, WALNUT_00010376, WALNUT_00010378, WALNUT_00010389, WALNUT_00010392, WALNUT_00010408, WALNUT_00010447,
WALNUT_00010456, WALNUT_00010458, WALNUT_00010492, WALNUT_00010502, WALNUT_00010504, WALNUT_00010505, WALNUT_00010512, WALNUT_00010534, WALNUT_00010552, WALNUT_00010565, WALNUT_00010578, WALNUT_00010592, WALNUT_00010621, WALNUT_00010622, WALNUT_00010624, WALNUT_00010643, WALNUT_00010648, WALNUT_00010671, WALNUT_00010674, WALNUT_00010684, WALNUT_00010689, WALNUT_00010706, WALNUT_00010709, WALNUT_00010738, WALNUT_00010764,
WALNUT_00010768, WALNUT_00010781, WALNUT_00010783, WALNUT_00010799, WALNUT_00010815, WALNUT_00010835, WALNUT_00010841, WALNUT_00010851, WALNUT_00010852, WALNUT_00010853, WALNUT_00010855, WALNUT_00010857, WALNUT_00010866, WALNUT_00010873, WALNUT_00010877, WALNUT_00010879, WALNUT_00010882, WALNUT_00010889, WALNUT_00010893, WALNUT_00010905, WALNUT_00010914, WALNUT_00010916, WALNUT_00010929, WALNUT_00010930, WALNUT_00010932,
WALNUT_00010938, WALNUT_00010945, WALNUT_00010956, WALNUT_00010962, WALNUT_00010973, WALNUT_00010986, WALNUT_00011012, WALNUT_00011015, WALNUT_00011051, WALNUT_00011060, WALNUT_00011061, WALNUT_00011062, WALNUT_00011070, WALNUT_00011096, WALNUT_00011105, WALNUT_00011107, WALNUT_00011111, WALNUT_00011116, WALNUT_00011117, WALNUT_00011124, WALNUT_00011127, WALNUT_00011128, WALNUT_00011136, WALNUT_00011145, WALNUT_00011146,
WALNUT_00011147, WALNUT_00011152, WALNUT_00011156, WALNUT_00011177, WALNUT_00011193, WALNUT_00011195, WALNUT_00011222, WALNUT_00011227, WALNUT_00011234, WALNUT_00011238, WALNUT_00011245, WALNUT_00011255, WALNUT_00011256, WALNUT_00011266, WALNUT_00011269, WALNUT_00011283, WALNUT_00011293, WALNUT_00011294, WALNUT_00011311, WALNUT_00011336, WALNUT_00011353, WALNUT_00011354, WALNUT_00011357, WALNUT_00011373, WALNUT_00011374,
WALNUT_00011381, WALNUT_00011399, WALNUT_00011404, WALNUT_00011437, WALNUT_00011447, WALNUT_00011449, WALNUT_00011458, WALNUT_00011467, WALNUT_00011486, WALNUT_00011496, WALNUT_00011510, WALNUT_00011513, WALNUT_00011535, WALNUT_00011561, WALNUT_00011563, WALNUT_00011566, WALNUT_00011567, WALNUT_00011571, WALNUT_00011576, WALNUT_00011617, WALNUT_00011629, WALNUT_00011643, WALNUT_00011655, WALNUT_00011661, WALNUT_00011662,
WALNUT_00011664, WALNUT_00011670, WALNUT_00011671, WALNUT_00011682, WALNUT_00011684, WALNUT_00011688, WALNUT_00011700, WALNUT_00011708, WALNUT_00011726, WALNUT_00011735, WALNUT_00011758, WALNUT_00011767, WALNUT_00011768, WALNUT_00011770, WALNUT_00011789, WALNUT_00011793, WALNUT_00011815, WALNUT_00011839, WALNUT_00011843, WALNUT_00011862, WALNUT_00011863, WALNUT_00011874, WALNUT_00011905, WALNUT_00011910, WALNUT_00011920,
WALNUT_00011928, WALNUT_00011934, WALNUT_00011954, WALNUT_00011960, WALNUT_00011966, WALNUT_00011967, WALNUT_00011969, WALNUT_00011978, WALNUT_00011995, WALNUT_00012002, WALNUT_00012005, WALNUT_00012007, WALNUT_00012016, WALNUT_00012018, WALNUT_00012030, WALNUT_00012040, WALNUT_00012041, WALNUT_00012063, WALNUT_00012067, WALNUT_00012082, WALNUT_00012086, WALNUT_00012095, WALNUT_00012136, WALNUT_00012145, WALNUT_00012189,
WALNUT_00012195, WALNUT_00012206, WALNUT_00012209, WALNUT_00012211, WALNUT_00012226, WALNUT_00012235, WALNUT_00012257, WALNUT_00012278, WALNUT_00012281, WALNUT_00012282, WALNUT_00012285, WALNUT_00012295, WALNUT_00012302, WALNUT_00012339, WALNUT_00012352, WALNUT_00012385, WALNUT_00012389, WALNUT_00012394, WALNUT_00012449, WALNUT_00012455, WALNUT_00012464, WALNUT_00012470, WALNUT_00012473, WALNUT_00012477, WALNUT_00012499,
WALNUT_00012501, WALNUT_00012504, WALNUT_00012510, WALNUT_00012551, WALNUT_00012565, WALNUT_00012567, WALNUT_00012574, WALNUT_00012576, WALNUT_00012580, WALNUT_00012593, WALNUT_00012595, WALNUT_00012596, WALNUT_00012667, WALNUT_00012671, WALNUT_00012678, WALNUT_00012690, WALNUT_00012696, WALNUT_00012698, WALNUT_00012708, WALNUT_00012725, WALNUT_00012743, WALNUT_00012760, WALNUT_00012780, WALNUT_00012787, WALNUT_00012806,
WALNUT_00012807, WALNUT_00012820, WALNUT_00012855, WALNUT_00012856, WALNUT_00012857, WALNUT_00012908, WALNUT_00012914, WALNUT_00012916, WALNUT_00012917, WALNUT_00012937, WALNUT_00012939, WALNUT_00012964, WALNUT_00012968, WALNUT_00012975, WALNUT_00012989, WALNUT_00013002, WALNUT_00013014, WALNUT_00013016, WALNUT_00013024, WALNUT_00013025, WALNUT_00013039, WALNUT_00013055, WALNUT_00013064, WALNUT_00013071, WALNUT_00013076,
WALNUT_00013083, WALNUT_00013092, WALNUT_00013096, WALNUT_00013097, WALNUT_00013101, WALNUT_00013103, WALNUT_00013124, WALNUT_00013133, WALNUT_00013186, WALNUT_00013189, WALNUT_00013208, WALNUT_00013214, WALNUT_00013217, WALNUT_00013219, WALNUT_00013254, WALNUT_00013262, WALNUT_00013295, WALNUT_00013319, WALNUT_00013321, WALNUT_00013327, WALNUT_00013333, WALNUT_00013344, WALNUT_00013355, WALNUT_00013359, WALNUT_00013364,
WALNUT_00013370, WALNUT_00013372, WALNUT_00013375, WALNUT_00013392, WALNUT_00013394, WALNUT_00013396, WALNUT_00013434, WALNUT_00013447, WALNUT_00013455, WALNUT_00013458, WALNUT_00013459, WALNUT_00013476, WALNUT_00013477, WALNUT_00013485, WALNUT_00013500, WALNUT_00013506, WALNUT_00013521, WALNUT_00013523, WALNUT_00013526, WALNUT_00013531, WALNUT_00013555, WALNUT_00013573, WALNUT_00013591, WALNUT_00013592, WALNUT_00013596,
WALNUT_00013600, WALNUT_00013661, WALNUT_00013664, WALNUT_00013666, WALNUT_00013677, WALNUT_00013682, WALNUT_00013684, WALNUT_00013686, WALNUT_00013687, WALNUT_00013739, WALNUT_00013759, WALNUT_00013773, WALNUT_00013783, WALNUT_00013793, WALNUT_00013821, WALNUT_00013828, WALNUT_00013840, WALNUT_00013841, WALNUT_00013855, WALNUT_00013860, WALNUT_00013865, WALNUT_00013866, WALNUT_00013867, WALNUT_00013880, WALNUT_00013884,
WALNUT_00013886, WALNUT_00013892, WALNUT_00013898, WALNUT_00013921, WALNUT_00013927, WALNUT_00013935, WALNUT_00013936, WALNUT_00013946, WALNUT_00013947, WALNUT_00013952, WALNUT_00013972, WALNUT_00013976, WALNUT_00013978, WALNUT_00013993, WALNUT_00014003, WALNUT_00014006, WALNUT_00014013, WALNUT_00014021, WALNUT_00014029, WALNUT_00014076, WALNUT_00014080, WALNUT_00014085, WALNUT_00014087, WALNUT_00014091, WALNUT_00014098,
WALNUT_00014100, WALNUT_00014104, WALNUT_00014125, WALNUT_00014146, WALNUT_00014149, WALNUT_00014153, WALNUT_00014160, WALNUT_00014209, WALNUT_00014220, WALNUT_00014258, WALNUT_00014266, WALNUT_00014286, WALNUT_00014337, WALNUT_00014341, WALNUT_00014358, WALNUT_00014382, WALNUT_00014413, WALNUT_00014417, WALNUT_00014422, WALNUT_00014430, WALNUT_00014437, WALNUT_00014458, WALNUT_00014467, WALNUT_00014478, WALNUT_00014483,
WALNUT_00014501, WALNUT_00014506, WALNUT_00014508, WALNUT_00014510, WALNUT_00014513, WALNUT_00014526, WALNUT_00014527, WALNUT_00014530, WALNUT_00014539, WALNUT_00014544, WALNUT_00014571, WALNUT_00014595, WALNUT_00014604, WALNUT_00014637, WALNUT_00014644, WALNUT_00014653, WALNUT_00014655, WALNUT_00014660, WALNUT_00014662, WALNUT_00014668, WALNUT_00014708, WALNUT_00014710, WALNUT_00014742, WALNUT_00014743, WALNUT_00014784,
WALNUT_00014809, WALNUT_00014837, WALNUT_00014851, WALNUT_00014857, WALNUT_00014861, WALNUT_00014863, WALNUT_00014880, WALNUT_00014881, WALNUT_00014889, WALNUT_00014903, WALNUT_00014915, WALNUT_00014920, WALNUT_00014928, WALNUT_00014944, WALNUT_00014955, WALNUT_00014972, WALNUT_00015009, WALNUT_00015021, WALNUT_00015025, WALNUT_00015033, WALNUT_00015045, WALNUT_00015075, WALNUT_00015076, WALNUT_00015077, WALNUT_00015084
